A KEGG organism pathway
Organism: Aliivibrio fischeri MJ11 (Prokaryotes > Bacteria > other Gammaproteobacteria > Aliivibrio)
Genes are placed on KEGG's reference pathway by orthology. The organism may not use every step.

Reactions
  L-Glutamate => 4-Aminobutanoate. L-Glutamate <=> 4-Aminobutanoate + CO2 (R00261, EC 4.1.1.15). Catalysed by glutamate decarboxylase: VFMJ11_1137.
  L-Glutamate <=> Ammonia + 2-Oxoglutarate. L-Glutamate + NAD+ + H2O <=> 2-Oxoglutarate + Ammonia + NADH + H+ (R00243, EC 1.4.1.2). Catalysed by glutamate dehydrogenase: VFMJ11_1362.
  L-Glutamate <=> Ammonia + 2-Oxoglutarate. L-Glutamate + NADP+ + H2O <=> 2-Oxoglutarate + Ammonia + NADPH + H+ (R00248, EC 1.4.1.13). Catalysed by glutamate synthase (NADPH) large chain: VFMJ11_2230; glutamate synthase (NADPH) small chain: VFMJ11_2231.
  L-Glutamine + 2-Oxoglutarate => L-Glutamate. 2 L-Glutamate + NADP+ <=> L-Glutamine + 2-Oxoglutarate + NADPH + H+ (R00114, EC 1.4.1.13). Catalysed by glutamate synthase (NADPH) large chain: VFMJ11_2230; glutamate synthase (NADPH) small chain: VFMJ11_2231.
  L-Glutamate => L-Glutamine. ATP + L-Glutamate + Ammonia <=> ADP + Orthophosphate + L-Glutamine (R00253, EC 6.3.1.2). Catalysed by glutamine synthetase: glnA (VFMJ11_0096).
  L-Glutamine => Ammonia + L-Glutamate. L-Glutamine + H2O <=> L-Glutamate + Ammonia (R00256, EC 3.5.1.2, 6.3.5.5). Catalysed by glutaminase: VFMJ11_0423; carbamoyl-phosphate synthase large subunit: carB (VFMJ11_0473); carbamoyl-phosphate synthase small subunit: carA (VFMJ11_0472).
  L-Glutamine => Carbamoyl phosphate. 2 ATP + L-Glutamine + HCO3- + H2O <=> 2 ADP + Orthophosphate + L-Glutamate + Carbamoyl phosphate (R00575, EC 6.3.5.5). Catalysed by carbamoyl-phosphate synthase large subunit: carB; carbamoyl-phosphate synthase small subunit: carA.
  L-Glutamine => D-Glucosamine 6-phosphate. L-Glutamine + D-Fructose 6-phosphate <=> L-Glutamate + D-Glucosamine 6-phosphate (R00768, EC 2.6.1.16). Catalysed by glutamine---fructose-6-phosphate transaminase (isomerizing): glmS (VFMJ11_2493).
  L-Glutamine => 5-Phosphoribosylamine. 5-Phosphoribosylamine + Diphosphate + L-Glutamate <=> L-Glutamine + 5-Phospho-alpha-D-ribose 1-diphosphate + H2O (R01072, EC 2.4.2.14). Catalysed by amidophosphoribosyltransferase: purF (VFMJ11_1816).
  (S)-1-Pyrroline-5-carboxylate <=> L-Glutamate. (S)-1-Pyrroline-5-carboxylate + NAD+ + 2 H2O <=> L-Glutamate + NADH + H+ (R00707, EC 1.2.1.88). Catalysed by RHH-type transcriptional regulator, proline utilization regulon repressor / proline dehydrogenase / delta 1-pyrroline-5-carboxylate dehydrogenase: VFMJ11_A0958.
  (S)-1-Pyrroline-5-carboxylate <=> L-Glutamate. (S)-1-Pyrroline-5-carboxylate + NADP+ + 2 H2O <=> L-Glutamate + NADPH + H+ (R00708, EC 1.2.1.88). Catalysed by RHH-type transcriptional regulator, proline utilization regulon repressor / proline dehydrogenase / delta 1-pyrroline-5-carboxylate dehydrogenase: VFMJ11_A0958.
  L-Alanine <=> Pyruvate. L-Alanine + 2-Oxoglutarate <=> Pyruvate + L-Glutamate (R00258, EC 2.6.1.2). Catalysed by alanine-synthesizing transaminase: VFMJ11_1798.
  Pyruvate => L-Alanine. L-Alanine + NAD+ + H2O <=> Pyruvate + Ammonia + NADH + H+ (R00396, EC 1.4.1.1). Catalysed by alanine dehydrogenase: ald (VFMJ11_0941).
  L-Alanine => Pyruvate. L-Alanine + Glyoxylate <=> Pyruvate + Glycine (R00369, EC 2.6.1.44). Catalysed by alanine-glyoxylate transaminase / serine-glyoxylate transaminase / serine-pyruvate transaminase: VFMJ11_0330.
  L-Aspartate <=> Oxaloacetate. L-Aspartate + 2-Oxoglutarate <=> Oxaloacetate + L-Glutamate (R00355, EC 2.6.1.1). Catalysed by aspartate aminotransferase: VFMJ11_A0319.
  L-Aspartate => Oxaloacetate. L-Aspartate + H2O + Oxygen <=> Oxaloacetate + Ammonia + Hydrogen peroxide (R00357, EC 1.4.3.16). Catalysed by L-aspartate oxidase: nadB (VFMJ11_2199).
  L-Asparagine => L-Aspartate. L-Asparagine + H2O <=> L-Aspartate + Ammonia (R00485, EC 3.5.1.1). Catalysed by L-asparaginase: VFMJ11_1621, ansA (VFMJ11_1764).
  L-Aspartate => Fumarate. L-Aspartate <=> Fumarate + Ammonia (R00490, EC 4.3.1.1). Catalysed by aspartate ammonia-lyase: aspA (VFMJ11_2474).
  L-Aspartate <=> D-Aspartate (R00491, EC 5.1.1.13). Catalysed by aspartate racemase: VFMJ11_1642.
  L-Aspartate <=> L-Asparagine. ATP + L-Aspartate + L-Glutamine + H2O <=> AMP + Diphosphate + L-Asparagine + L-Glutamate (R00578, EC 6.3.5.4). Catalysed by asparagine synthase (glutamine-hydrolysing): asnB (VFMJ11_0842).
  L-Aspartate => N6-(1,2-Dicarboxyethyl)-AMP. GTP + IMP + L-Aspartate <=> GDP + Orthophosphate + N6-(1,2-Dicarboxyethyl)-AMP (R01135, EC 6.3.4.4). Catalysed by adenylosuccinate synthase: purA_1 (VFMJ11_1135), purA_2 (VFMJ11_2431).
  N6-(1,2-Dicarboxyethyl)-AMP => Fumarate. N6-(1,2-Dicarboxyethyl)-AMP <=> Fumarate + AMP (R01083, EC 4.3.2.2). Catalysed by adenylosuccinate lyase: purB (VFMJ11_1914).
  L-Aspartate => N-Carbamoyl-L-aspartate. Carbamoyl phosphate + L-Aspartate <=> Orthophosphate + N-Carbamoyl-L-aspartate (R01397, EC 2.1.3.2). Catalysed by aspartate carbamoyltransferase catalytic subunit: pyrB (VFMJ11_0396); aspartate carbamoyltransferase regulatory subunit: pyrI (VFMJ11_0395).
  L-Aspartate => N-(L-Arginino)succinate. ATP + L-Citrulline + L-Aspartate <=> AMP + Diphosphate + N-(L-Arginino)succinate (R01954, EC 6.3.4.5). Catalysed by argininosuccinate synthase: argG (VFMJ11_2416).
  N-(L-Arginino)succinate => Fumarate. N-(L-Arginino)succinate <=> Fumarate + L-Arginine (R01086, EC 4.3.2.1). Catalysed by argininosuccinate lyase / amino-acid N-acetyltransferase: argH (VFMJ11_2415).

Compounds on the reference map, across all species
Ammonia; Pyruvate; L-Glutamate; 2-Oxoglutarate; Oxaloacetate; L-Alanine; Succinate; L-Aspartate; L-Glutamine; Fumarate; L-Asparagine; Citrate; Carbamoyl phosphate; Succinate semialdehyde; 4-Aminobutanoate; D-Glucosamine 6-phosphate; D-Aspartate; N-Carbamoyl-L-aspartate; 2-Oxoglutaramate; N-Acetyl-L-aspartate; 2-Oxosuccinamate; 5-Phosphoribosylamine; N-(L-Arginino)succinate; N6-(1,2-Dicarboxyethyl)-AMP; (S)-1-Pyrroline-5-carboxylate; N-Acetylaspartylglutamate; beta-Citryl-L-glutamate; N-Acetylaspartylglutamylglutamate

The pathway described above: Alanine, aspartate and glutamate metabolism - Aliivibrio fischeri MJ11
KEGG pathway vfm00250
Class: Metabolism > Amino acid metabolism

Related pathways
  Glycolysis / Gluconeogenesis; Citrate cycle (TCA cycle); Arginine biosynthesis; Purine metabolism; Pyrimidine metabolism; Glycine, serine and threonine metabolism; Monobactam biosynthesis; Lysine biosynthesis; Arginine and proline metabolism; Histidine metabolism; beta-Alanine metabolism; Cyanoamino acid metabolism; D-Amino acid metabolism; Glutathione metabolism; Amino sugar and nucleotide sugar metabolism; Pyruvate metabolism; Glyoxylate and dicarboxylate metabolism; Butanoate metabolism; C5-Branched dibasic acid metabolism; Nicotinate and nicotinamide metabolism; Pantothenate and CoA biosynthesis; Porphyrin metabolism; Nitrogen metabolism
